Marinobacter shengliensis D49

Carbohydrate-active enzymes of this genome, by CAZy family (locus or protein name [GenBank protein]).
Taxonomy ID: 1389223
Lineage: cellular organisms; Bacteria; Pseudomonadati; Pseudomonadota; Gammaproteobacteria; Pseudomonadales; Marinobacteraceae; Marinobacter
Glycoside Hydrolases (GH) in 22 proteins; GlycosylTransferases (GT) in 41 proteins; Carbohydrate Esterases (CE) in 1 proteins; Carbohydrate-Binding Modules (CBM) in 10 proteins

GH13 (3): MAALD49_25230 [BEH15155.1]; MAALD49_15990 (MalS) [BEH14231.1]; MAALD49_16040 (AlgA) [BEH14236.1]
GH13+CBM20 (1): MAALD49_00070 [BEH12639.1]
GH23 (3): MAALD49_28740 [BEH15506.1]; MAALD49_24380 (MltF) [BEH15070.1]; MAALD49_16400 [BEH14272.1]
GH23+CBM50+CBM50+CBM50 (1): MAALD49_19260 (MltD) [BEH14558.1]
GH57 (1): MAALD49_20130 [BEH14645.1]
GH73 (1): MAALD49_22270 (FlgJ) [BEH14859.1]
GH77 (1): MAALD49_20140 (MalQ) [BEH14646.1]
GH84 (1): MAALD49_34520 [BEH16084.1]
GH103 (1): MAALD49_35820 [BEH16214.1]
GH186 (2): MAALD49_00420 (OpgD) [BEH12674.1]; MAALD49_18020 (MdoG) [BEH14434.1]
GHnc (5): MAALD49_26680 [BEH15300.1]; MAALD49_40010 [BEH16633.1]; MAALD49_28580 [BEH15490.1]; MAALD49_15620 [BEH14194.1]; MAALD49_09370 [BEH13569.1]
GT2 (10): MAALD49_22610 [BEH14893.1]; MAALD49_39750 (GtrB) (fragment) [BEH16607.1]; MAALD49_18040 (MdoH) [BEH14436.1]; MAALD49_18350 (fragment) [BEH14467.1]; MAALD49_18260 [BEH14458.1]; MAALD49_00430 (MdoH) [BEH12675.1]; MAALD49_07820 [BEH13414.1]; MAALD49_18180 (GtrB) [BEH14450.1]; MAALD49_24640 [BEH15096.1]; MAALD49_07770 [BEH13409.1]
GT4 (13): MAALD49_19980 [BEH14630.1]; MAALD49_25620 [BEH15194.1]; MAALD49_17960 (fragment) [BEH14428.1]; MAALD49_25630 [BEH15195.1]; MAALD49_18270 (fragment) [BEH14459.1]; MAALD49_07840 (LpsB) [BEH13416.1]; MAALD49_07780 [BEH13410.1]; MAALD49_07660 [BEH13398.1]; MAALD49_07790 [BEH13411.1]; MAALD49_07830 (LpsE) [BEH13415.1]; MAALD49_18230 [BEH14455.1]; MAALD49_36150 [BEH16247.1]; MAALD49_10180 [BEH13650.1]
GT5 (1): MAALD49_20100 (GlgA) [BEH14642.1]
GT9 (2): MAALD49_07720 (WaaC) [BEH13404.1]; MAALD49_07760 (RfaF) [BEH13408.1]
GT19 (1): MAALD49_24850 (LpxB) [BEH15117.1]
GT26 (1): MAALD49_25760 (WecG) [BEH15208.1]
GT28 (1): MAALD49_08960 (MurG) [BEH13528.1]
GT30 (1): MAALD49_07870 (KdtA) [BEH13419.1]
GT35 (2): MAALD49_20090 [BEH14641.1]; MAALD49_20170 [BEH14649.1]
GT51 (3): MAALD49_08100 (MrcA) [BEH13442.1]; MAALD49_06570 (MrcB) [BEH13289.1]; MAALD49_29090 (MtgA) [BEH15541.1]
GT81 (1): MAALD49_25240 [BEH15156.1]
GT119 (2): MAALD49_08950 (FtsW) [BEH13527.1]; MAALD49_09360 [BEH13568.1]
GT121 (1): MAALD49_07670 [BEH13399.1]
GTnc (2): MAALD49_18210 [BEH14453.1]; MAALD49_18380 [BEH14470.1]
CE11 (1): MAALD49_09020 (LpxC) [BEH13534.1]
CBM41+CBM48+GH13 (1): MAALD49_15870 [BEH14219.1]
CBM50 (5): MAALD49_23950 [BEH15027.1]; MAALD49_04070 [BEH13039.1]; MAALD49_00320 [BEH12664.1]; MAALD49_27490 [BEH15381.1]; MAALD49_11750 [BEH13807.1]
CBMnc+GH13 (1): MAALD49_20110 (GlgB) [BEH14643.1]